GDP-L-fucose biosynthesis via de novo pathway in Mucilaginibacter gilvus

Class: Nucleotide-sugar biosynthesis. Proteins placed by automatic annotation (unreviewed entries).

Sub-pathway: GDP-L-fucose from GDP-alpha-D-mannose
Step 2 of 2: GDP-L-fucose synthase (EC 1.1.1.271). Genes: fcl (EPL05_21210, A0A3S3UTY2), fcl (EPL05_02480, A0A3S4YKX3)
  GDP-beta-L-fucose + NADP(+) = GDP-4-dehydro-alpha-D-rhamnose + NADPH + H(+) [RHEA:18885]
